Solute transport > carrier-mediated transport > DMT superfamily > NST-TPT group > nucleotide sugar transporter (ROCK)
Lactuca sativa, MapMan bin assignment (PLAZA 5.0)

Identifier: 24.2.1.1.9
Parent bin: Solute transport > carrier-mediated transport > DMT superfamily > NST-TPT group

Genes assigned to this bin (1):
- Lsat_1_v5_gn_4_141261
